# Protein translocation > nucleus > nuclear pore complex (NPC) > central subcomplex > nucleoporin (NUP35)

Organism: Zea mays
Source: MapMan bin assignment (MapMan store resource 537)

Genes assigned to this bin (3):
- LOC100194358 (uncharacterized LOC100194358)
- LOC100216910 (Nuclear pore complex protein NUP35)
- LOC100285840 (MPPN domain containing protein)

Identifier: 23.5.1.6.5
Parent bin: Protein translocation > nucleus > nuclear pore complex (NPC) > central subcomplex
